Taurine and hypotaurine metabolism - Parasphingopyxis sp. CP4
KEGG pathway parp00430
Organism: Parasphingopyxis sp. CP4 (Prokaryotes > Bacteria > Alphaproteobacteria > Parasphingopyxis)
Derived from the reference map by orthology, which does not show that the pathway is active here.
Class: Metabolism > Metabolism of other amino acids

Reactions:
- L-Glutamate => 2-Oxoglutarate. L-Glutamate + NAD+ + H2O <=> 2-Oxoglutarate + Ammonia + NADH + H+ (R00243, EC 1.4.1.2). Catalysed by glutamate dehydrogenase: HFP51_13050.
- Taurine => 5-L-Glutamyl-taurine. (5-L-Glutamyl)-peptide + Taurine <=> Peptide + 5-L-Glutamyl-taurine (R01687, EC 2.3.2.2). Catalysed by gamma-glutamyltranspeptidase / glutathione hydrolase: HFP51_03300, ggt (HFP51_10800).
- L-Alanine <=> Pyruvate. L-Alanine + NAD+ + H2O <=> Pyruvate + Ammonia + NADH + H+ (R00396, EC 1.4.1.1). Catalysed by alanine dehydrogenase: ald (HFP51_03900).

Compounds on the reference map, across all species:
Pyruvate; Acetyl-CoA; L-Glutamate; 2-Oxoglutarate; Acetate; L-Alanine; Acetaldehyde; Sulfite; L-Cysteine; Acetyl phosphate; Taurine; L-Cysteate; Hypotaurine; Sulfoacetaldehyde; 3-Sulfino-L-alanine; Cysteamine; Taurocyamine; N-Phosphotaurocyamine; Taurocholate; 2-Hydroxyethanesulfonate; 5-L-Glutamyl-taurine; Aminoacetaldehyde; Sulfoacetate; Sulfoacetyl-CoA

Related pathways:
- Cysteine and methionine metabolism; Cyanoamino acid metabolism; Glutathione metabolism; Pyruvate metabolism; Sulfur metabolism
